MapMan bin: Multi-process regulation > UPR (Unfolded Protein Response) signalling > S1P/S2P-bZIP17/28 pathway > transcription factor (bZIP17/28)
Species: Eucalyptus grandis
Database: MapMan bin assignment (PLAZA 5.0)
Identifier: 27.11.2.3
Parent bin: Multi-process regulation > UPR (Unfolded Protein Response) signalling > S1P/S2P-bZIP17/28 pathway

Genes assigned to this bin (1):
- LOC104443818 (bZIP transcription factor 17)
